Pathway: Viral life cycle - HIV-1 - Mycolicibacterium doricum
KEGG pathway mdr03250
Organism: Mycolicibacterium doricum (Prokaryotes > Bacteria > Actinomycetota > Mycolicibacterium)
Genes are placed on KEGG's reference pathway by orthology. The organism may not use every step.
Class: Genetic Information Processing > Information processing in viruses

[Genes]
ppiA (MDOR_38540): peptidyl-prolyl cis-trans isomerase [K03767; EC 5.2.1.8]
